Organism: Bifidobacterium magnum. Proteins placed by automatic annotation (unreviewed entries).

Other members. Genes: efp (BMAGN_0648, A0A087BCM6)

Pathway: polypeptide chain elongation (protein biosynthesis) in Bifidobacterium magnum.
